Biotin biosynthesis in Exserohilum turcica Et28A

Class: Cofactor biosynthesis. Proteins placed by automatic annotation (unreviewed entries).

Other members. Genes: SETTUDRAFT_167017 (R0KLQ8), SETTUDRAFT_175195 (R0KQC7)
